Organism: Bipolaris maydis C5. Proteins placed by automatic annotation (unreviewed entries).

Member: gluconokinase (EC 2.7.1.12). Genes: COCHEDRAFT_1142178 (M2ST47), COCHEDRAFT_1021376 (M2UTV2)
  D-gluconate + ATP = 6-phospho-D-gluconate + ADP + H(+) [RHEA:19433]

Pathway: D-gluconate degradation (carbohydrate acid metabolism) in Bipolaris maydis C5.
